Pathway: Biosynthesis of vancomycin group antibiotics - Dermacoccus sp. PAMC28757
KEGG pathway derm01055
Organism: Dermacoccus sp. PAMC28757 (Prokaryotes > Bacteria > Actinomycetota > Dermacoccus)
Projected from a reference pathway through KEGG orthologs, so not all of it need apply to this organism.
Class: Metabolism > Metabolism of terpenoids and polyketides

Reactions
  dTDP-glucose => dTDP-4-oxo-6-deoxy-D-glucose. dTDP-glucose <=> dTDP-4-oxo-6-deoxy-D-glucose + H2O (R06513, EC 4.2.1.46). Catalysed by dTDP-glucose 4,6-dehydratase: rfbB (H7F30_07385), H7F30_10215.
  dTDP-3-amino-2,3,6-trideoxy-C-methyl-D-erythro-hexopyranos-4-ulose <=> dTDP-L-4-oxovancosamine (R06628, EC 5.1.3.-). Catalysed by 5-epimerase: H7F30_07395.
